# Nicotinate and nicotinamide metabolism - Candidatus Bathyarchaeota archaeon BA2
KEGG pathway barb00760
Organism: Candidatus Bathyarchaeota archaeon BA2 (Prokaryotes > Archaea > Bathyarchaeota > unclassified Bathyarchaeota)
Genes are placed on KEGG's reference pathway by orthology. The organism may not use every step.
Class: Metabolism > Metabolism of cofactors and vitamins

[NAD biosynthesis, aspartate => quinolinate => NAD (module M00115, partly present)]
(1) L-Aspartate => Iminoaspartate. Reaction R00481 or R07410 or R07407. No gene is listed for this step.
(2) Iminoaspartate => Quinolinate. Quinolinate + 2 H2O + Orthophosphate <=> Iminoaspartate + Glycerone phosphate (R04292, EC 2.5.1.72). Catalysed by quinolinate synthase: nadA (AOA66_0331).
(3) Quinolinate => Nicotinate D-ribonucleotide. Nicotinate D-ribonucleotide + Diphosphate + CO2 <=> Quinolinate + 5-Phospho-alpha-D-ribose 1-diphosphate (R03348, EC 2.4.2.19). Catalysed by nicotinate-nucleotide pyrophosphorylase (carboxylating): AOA66_0221.
(4) Nicotinate D-ribonucleotide <=> Deamino-NAD+. ATP + Nicotinate D-ribonucleotide <=> Diphosphate + Deamino-NAD+ (R03005, EC 2.7.7.1). Catalysed by nicotinamide-nucleotide adenylyltransferase: AOA66_0228.
(5) Deamino-NAD+ => NAD+. ATP + Deamino-NAD+ + Ammonia <=> AMP + Diphosphate + NAD+ (R00189, EC 6.3.1.5). Catalysed by NAD+ synthase: nadE_2 (AOA66_1440).

[Further reactions]
  Nicotinate D-ribonucleotide <=> Nicotinate. Nicotinate D-ribonucleotide + Diphosphate + ADP + Orthophosphate <=> Nicotinate + 5-Phospho-alpha-D-ribose 1-diphosphate + ATP + H2O + H+ (R01724, EC 6.3.4.21). Catalysed by nicotinate phosphoribosyltransferase: AOA66_0386.
  Nicotinamide D-ribonucleotide <=> NAD+. ATP + Nicotinamide D-ribonucleotide <=> Diphosphate + NAD+ (R00137, EC 2.7.7.1). Catalysed by nicotinamide-nucleotide adenylyltransferase: AOA66_0228.
  NAD+ => Nicotinamide. NAD+ + Histone N6-acetyl-L-lysine + H2O <=> Nicotinamide + Histone-L-lysine + O-Acetyl-ADP-ribose + H+ (R10633, EC 2.3.1.286). Catalysed by NAD-dependent protein deacetylase/lipoamidase: cobB (AOA66_0484), cobB2 (AOA66_1553).
  NAD+ => Nicotinamide. NAD+ + Protein N6-acetyl-L-lysine + H2O <=> Nicotinamide + Protein lysine + O-Acetyl-ADP-ribose + H+ (R10634, EC 2.3.1.286). Catalysed by NAD-dependent protein deacetylase/lipoamidase: cobB, cobB2.

[Compounds on the reference map, across all species]
NAD+; NADP+; Pyruvate; Succinate; L-Aspartate; Glycerone phosphate; Fumarate; Nicotinamide; Propanoate; Succinate semialdehyde; Nicotinate; 4-Aminobutanoate; Nicotinamide D-ribonucleotide; Nicotine; Deamino-NAD+; 2,3-Dimethylmaleate; 6-Hydroxynicotinate; (S)-6-Hydroxynicotine; 2,5-Dihydroxypyridine; Nicotinate D-ribonucleotide; 6-Hydroxypseudooxynicotine; Maleic acid; Maleamate; Methylitaconate; 1-Methylnicotinamide; 2-Methyleneglutarate; (R)-6-Hydroxynicotine; 2,6-Dihydroxypyridine; Nicotinamide-beta-riboside; 2,3,6-Trihydroxypyridine; (2R,3S)-2,3-Dimethylmalate; Quinolinate; 6-Oxo-1,4,5,6-tetrahydronicotinate; Nicotinurate; Iminoaspartate; Nicotinate D-ribonucleoside; N1-Methyl-2-pyridone-5-carboxamide; N1-Methyl-4-pyridone-5-carboxamide; 1-Methylpyrrolinium; 2,6-Dihydroxynicotinate; 2,6-Dihydroxypseudooxynicotine; 4-Methylaminobutyrate; 2,6-Dihydroxy-N-methylmyosmine; Blue pigment; 2-Formylglutarate; (R)-Nicotine; (S)-2-(Hydroxymethyl)glutarate; N-Formylmaleamic acid; 4-Oxo-1-(3-pyridyl)-1-butanone; 3-Succinoylpyridine; 6-Hydroxy-3-succinoylpyridine; Pseudooxynicotine; 3,3'-Bipyridine-2,2',5,5',6,6'-hexol; 5-(N-Methyl-4,5-dihydro-1H-pyrrol-2-yl)pyridin-2-ol; N-Methylmyosmine

[Related pathways]
  Citrate cycle (TCA cycle); Alanine, aspartate and glutamate metabolism; Pyruvate metabolism; C5-Branched dibasic acid metabolism
